Organism: Ketogulonicigenium vulgare WSH-001. Proteins placed by automatic annotation (unreviewed entries).

Sub-pathway: (R)-pantoate from 3-methyl-2-oxobutanoate
Step 2 of 2: 2-dehydropantoate 2-reductase (EC 1.1.1.169). Genes: KVU_PB0063 (F9YBI9)
  (R)-pantoate + NADP(+) = 2-dehydropantoate + NADPH + H(+) [RHEA:16233]

Pathway: (R)-pantothenate biosynthesis (cofactor biosynthesis) in Ketogulonicigenium vulgare WSH-001.
